Protein homeostasis > ubiquitin-proteasome system > ubiquitin-fold protein conjugation > ubiquitin conjugation (ubiquitylation) > polyubiquitination > Ubc13-Uev1 conjugating E2 complex > component Uev1
Digitaria exilis, MapMan bin assignment (PLAZA 5.0)

Identifier: 19.2.2.1.5.1.2
Parent bin: Protein homeostasis > ubiquitin-proteasome system > ubiquitin-fold protein conjugation > ubiquitin conjugation (ubiquitylation) > polyubiquitination > Ubc13-Uev1 conjugating E2 complex

Genes assigned to this bin (6):
Dexi1A01G0012080, Dexi1B01G0011950, Dexi2A01G0014330, Dexi2B01G0013320, Dexi7A01G0023640, Dexi7B01G0024270
